Pathway: Protein export - Shewanella alkalitolerans
KEGG pathway shns03060
Organism: Shewanella alkalitolerans (Prokaryotes > Bacteria > other Gammaproteobacteria > Shewanella)
The steps and any description are KEGG's general ones. This genome's genes are matched to them by orthology.
Class: Genetic Information Processing > Folding, sorting and degradation

The protein export is the active transport of proteins from the cytoplasm to the exterior of the cell, or to the periplasmic compartment in Gram-negative bacteria. The sec dependent pathway is the general protein export system that transports newly synthesized proteins into or across the cell membrane. The translocation channel is formed from a conserved trimeric membrane protein complex, called the Sec61/SecY complex. The twin-arginine translocation (Tat) pathway is another protein transport system that transports folded proteins in bacteria, archaea, and chloroplasts. Many Tat systems comprise three functionally different membrane proteins, TatA, TatB, and TatC, but TatA and TatE seem to have overlapping functions, with TatA having by far the more important role.

Genes:
- secY (K0J45_00930): preprotein translocase subunit SecY [K03076]
- secE (K0J45_00765): preprotein translocase subunit SecE [K03073]
- secG (K0J45_14535): preprotein translocase subunit SecG [K03075]
- secD (K0J45_11910): protein translocase subunit SecD [K03072]
- secF (K0J45_11905): protein translocase subunit SecF [K03074]
- yajC (K0J45_11915): preprotein translocase subunit YajC [K03210]
- yidC (K0J45_19700): membrane protein insertase YidC [K03217]
- secA (K0J45_17685): preprotein translocase subunit SecA [K03070; EC 7.4.2.8]
- secB (K0J45_19485): protein-export chaperone SecB [K03071]
- ffh (K0J45_05305): signal recognition particle protein [K03106; EC 3.6.5.4]
- ffs (K0J45_12795): signal recognition particle sRNA small type [K01983]
- ftsY (K0J45_18505): signal recognition particle-docking protein FtsY [K03110]
- tatA (K0J45_17290): Sec-independent protein translocase subunit TatA [K03116]
- tatB (K0J45_17295): Sec-independent protein translocase protein TatB [K03117]
- tatC (K0J45_17300): twin-arginine translocase subunit TatC [K03118]
- lepB (K0J45_01865): signal peptidase I [K03100; EC 3.4.21.89]
- lepB (K0J45_05260): signal peptidase I [K03100; EC 3.4.21.89]
- lspA (K0J45_05495): signal peptidase II [K03101; EC 3.4.23.36]
